Organism: Paraburkholderia steynii. Proteins placed by automatic annotation (unreviewed entries).

Sub-pathway: 3,4-dihydroxybenzoate from 3-dehydroquinate
Step 2 of 2: 3-dehydroshikimate dehydratase (EC 4.2.1.118). Genes: SAMN04487926_115106 (A0A7Z7B9V2)
  3-dehydroshikimate = 3,4-dihydroxybenzoate + H2O [RHEA:24848]

Pathway: 3,4-dihydroxybenzoate biosynthesis (aromatic compound metabolism) in Paraburkholderia steynii.
